Fatty acids biosynthesis in Hyphomonas neptunium ATCC 15444

Genome GCF_000013025.1 (Alphaproteobacteria); 15 of 15 orthologous groups present.

- AccA, Acetyl-CoA carboxylase alpha subunit (COG0825; EC 6.4.1.2): HNE_RS05740 (WP_011646175.1, 318 aa)
  hydrogencarbonate + acetyl-CoA + ATP = malonyl-CoA + ADP + phosphate + H(+)
- AccB, Biotin carboxyl carrier protein (COG0511): HNE_RS11125 (WP_011647242.1, 156 aa)
- AccC, Biotin carboxylase (COG0439; EC 6.3.4.14): HNE_RS11130 (WP_011647243.1, 457 aa)
  N(6)-biotinyl-L-lysyl-[protein] + hydrogencarbonate + ATP = N(6)-carboxybiotinyl-L-lysyl-[protein] + ADP + phosphate + H(+)
- AccD, Acetyl-CoA carboxylase beta subunit (COG0777; EC 6.4.1.2): HNE_RS17175 (WP_011648439.1, 326 aa)
  hydrogencarbonate + acetyl-CoA + ATP = malonyl-CoA + ADP + phosphate + H(+)
- FabD, Malonyl CoA-acyl carrier protein transacylase (COG0331; EC 2.3.1.39): HNE_RS10680 (WP_011647155.1, 316 aa)
  holo-[ACP] + malonyl-CoA = malonyl-[ACP] + CoA
- FabH, 3-oxoacyl-[acyl-carrier-protein] synthase III (COG0332; EC 2.3.1.41;EC 2.3.1.180): HNE_RS04265 (WP_011645884.1, 373 aa), HNE_RS05770 (WP_011646181.1, 323 aa), HNE_RS11765 (WP_011647373.1, 331 aa)
  a fatty acyl-[ACP] + malonyl-[ACP] + H(+) = a 3-oxoacyl-[ACP] + holo-[ACP] + CO2; malonyl-[ACP] + acetyl-CoA + H(+) = 3-oxobutanoyl-[ACP] + CO2 + CoA
- FabG, 3-oxoacyl-[acyl-carrier-protein] reductase (COG1028; EC 1.1.1.100): HNE_RS00620 (WP_011645159.1, 260 aa), HNE_RS01075 (WP_011645250.1, 256 aa), HNE_RS02365 (WP_011645504.1, 250 aa), HNE_RS02960 (WP_035590177.1, 300 aa), HNE_RS03575 (WP_011645744.1, 238 aa), HNE_RS04165 (WP_011645861.1, 255 aa), HNE_RS04605 (WP_011645951.1, 262 aa), HNE_RS04835 (WP_011645999.1, 270 aa), HNE_RS05140 (WP_011646058.1, 251 aa), HNE_RS05425 (WP_011646115.1, 278 aa), HNE_RS05665 (WP_011646160.1, 255 aa), HNE_RS07115 (WP_011646451.1, 250 aa), HNE_RS08315 (WP_011646690.1, 262 aa), HNE_RS09685 (WP_011646958.1, 272 aa), HNE_RS09760 (WP_011646972.1, 247 aa), HNE_RS10275 (WP_148205862.1, 254 aa), HNE_RS10675 (WP_011647153.1, 245 aa), HNE_RS10900 (WP_011647199.1, 274 aa), HNE_RS13625 (WP_011647730.1, 257 aa), HNE_RS13770 (WP_011647759.1, 261 aa), HNE_RS13905 (WP_011647788.1, 263 aa), HNE_RS13955 (WP_011647795.1, 306 aa), HNE_RS14705 (WP_011647948.1, 260 aa), HNE_RS15335 (WP_011648072.1, 305 aa), HNE_RS15495 (WP_011648103.1, 260 aa), HNE_RS15985 (WP_011648201.1, 236 aa), HNE_RS16120 (WP_011648227.1, 257 aa), HNE_RS16595 (WP_011648325.1, 295 aa), HNE_RS16830 (WP_011648372.1, 241 aa), HNE_RS17320 (WP_011648467.1, 252 aa)
  a (3R)-hydroxyacyl-[ACP] + NADP(+) = a 3-oxoacyl-[ACP] + NADPH + H(+)
- FabA, 3-hydroxymyristoyl/3-hydroxydecanoyl-[acyl carrier protein] dehydratase (COG0764; EC 4.2.1.59): HNE_RS08995 (WP_011646822.1, 2026 aa), HNE_RS16985 (WP_011648403.1, 184 aa)
  a (3R)-hydroxyacyl-[ACP] = a (2E)-enoyl-[ACP] + H2O
- FabI, Enoyl-[acyl-carrier-protein] reductase (COG0623; EC 1.3.1.9): HNE_RS16990 (WP_011648404.1, 272 aa)
  a 2,3-saturated acyl-[ACP] + NAD(+) = a (2E)-enoyl-[ACP] + NADH + H(+)
- FabB, 3-oxoacyl-[acyl-carrier-protein] synthase (COG0304; EC 2.3.1.41): HNE_RS10665 (WP_011647151.1, 428 aa)
  a fatty acyl-[ACP] + malonyl-[ACP] + H(+) = a 3-oxoacyl-[ACP] + holo-[ACP] + CO2
- PaaJ, Acetyl-CoA acetyltransferase (COG0183; EC 2.3.1.9): HNE_RS03350 (WP_011645700.1, 401 aa), HNE_RS03780 (WP_011645786.1, 416 aa), HNE_RS04770 (WP_011645985.1, 403 aa), HNE_RS13385 (WP_011647683.1, 402 aa), HNE_RS15155 (WP_011648038.1, 393 aa), HNE_RS15505 (WP_011648105.1, 391 aa)
  2 acetyl-CoA = acetoacetyl-CoA + CoA
- FadB, 3-hydroxyacyl-CoA dehydrogenase (COG1250; EC 1.1.1.35): HNE_RS03355 (WP_011645701.1, 743 aa), HNE_RS07775 (WP_041298857.1, 429 aa), HNE_RS17155 (WP_011648435.1, 292 aa)
  a (3S)-3-hydroxyacyl-CoA + NAD(+) = a 3-oxoacyl-CoA + NADH + H(+)
- CaiD, Enoyl-CoA hydratase/carnithine racemase (COG1024; EC 4.2.1.17;EC 4.2.1.149): HNE_RS00325 (WP_011645099.1, 273 aa), HNE_RS02825 (WP_011645595.1, 260 aa), HNE_RS03355 (WP_011645701.1, 743 aa), HNE_RS04515 (WP_035590061.1, 353 aa), HNE_RS04665 (WP_011645964.1, 247 aa), HNE_RS04760 (WP_011645983.1, 260 aa), HNE_RS04870 (WP_011646005.1, 281 aa), HNE_RS05490 (WP_011646128.1, 260 aa), HNE_RS05860 (WP_011646200.1, 254 aa), HNE_RS06355 (WP_011646300.1, 266 aa), HNE_RS09015 (WP_011646826.1, 265 aa), HNE_RS09030 (WP_011646829.1, 258 aa), HNE_RS09975 (WP_011647015.1, 261 aa), HNE_RS10710 (WP_011647161.1, 302 aa), HNE_RS12075 (WP_011647436.1, 265 aa), HNE_RS13600 (WP_011647725.1, 262 aa), HNE_RS13740 (WP_011647753.1, 222 aa), HNE_RS13870 (WP_011647780.1, 266 aa), HNE_RS16245 (WP_011648252.1, 270 aa), HNE_RS16685 (WP_011648343.1, 276 aa)
  (1) a 4-saturated-(3S)-3-hydroxyacyl-CoA = a (3E)-enoyl-CoA + H2O. (2) a (3S)-3-hydroxyacyl-CoA = a (2E)-enoyl-CoA + H2O; (R)-carnitinyl-CoA = crotonobetainyl-CoA + H2O
- CaiA, Acyl-CoA dehydrogenase (COG1960; EC 1.3.99.-): HNE_RS01175 (WP_011645268.1, 406 aa), HNE_RS01380 (WP_011645309.1, 390 aa), HNE_RS02575 (WP_011645546.1, 411 aa), HNE_RS03335 (WP_011645697.1, 594 aa), HNE_RS03340 (WP_011645698.1, 391 aa), HNE_RS04035 (WP_011645836.1, 446 aa), HNE_RS04480 (WP_011645927.1, 379 aa), HNE_RS05450 (WP_011646120.1, 396 aa), HNE_RS05625 (WP_011646153.1, 391 aa), HNE_RS05865 (WP_011646201.1, 397 aa), HNE_RS05870 (WP_011646202.1, 348 aa), HNE_RS06310 (WP_011646290.1, 390 aa), HNE_RS07765 (WP_225907951.1, 376 aa), HNE_RS09120 (WP_011646846.1, 589 aa), HNE_RS10360 (WP_011647089.1, 384 aa), HNE_RS10365 (WP_011647090.1, 397 aa), HNE_RS12065 (WP_011647434.1, 418 aa), HNE_RS12070 (WP_011647435.1, 374 aa), HNE_RS13075 (WP_011647631.1, 407 aa), HNE_RS13310 (WP_011647667.1, 390 aa), HNE_RS13705 (WP_011647746.1, 429 aa), HNE_RS13715 (WP_011647748.1, 433 aa), HNE_RS13830 (WP_011647771.1, 408 aa), HNE_RS13895 (WP_011647786.1, 386 aa), HNE_RS14415 (WP_011647890.1, 371 aa), HNE_RS14425 (WP_011647892.1, 399 aa), HNE_RS15225 (WP_011648052.1, 378 aa), HNE_RS15230 (WP_011648053.1, 404 aa), HNE_RS15950 (WP_011648195.1, 387 aa), HNE_RS16210 (WP_011648245.1, 383 aa), HNE_RS16235 (WP_011648250.1, 386 aa), HNE_RS16705 (WP_011648347.1, 566 aa)
- AcpP, Acyl carrier protein (COG0236): HNE_RS07865 (WP_011646601.1, 85 aa), HNE_RS08985 (WP_083759060.1, 1308 aa), HNE_RS10670 (WP_011647152.1, 77 aa)
